Peptidoglycan biosynthesis - Marilutibacter alkalisoli
KEGG pathway lyj00550
Organism: Marilutibacter alkalisoli (Prokaryotes > Bacteria > other Gammaproteobacteria > Marilutibacter)
Projected from a reference pathway through KEGG orthologs, so not all of it need apply to this organism.
Class: Metabolism > Glycan biosynthesis and metabolism

Peptidoglycan is a macromolecule made of long aminosugar strands cross-linked by short peptides. It forms the cell wall in bacteria surrounding the cytoplasmic membrane. The glycan strands are typically comprised of repeating N-acetylglucosamine (GlcNAc) and N-acetylmuramic acid (MurNAc) disaccharides. Each MurNAc is linked to a peptide of three to five amino acid residues. Disaccharide subunits are first assembled on the cytoplasmic side of the bacterial membrane on a polyisoprenoid anchor (lipid I and II). Polymerization of disaccharide subunits by transglycosylases and cross-linking of glycan strands by transpeptidases occur on the other side of the membrane. Bacterial cell wall biosynthesis inhibitors form a major class of antibiotics.

Reactions:
- UDP-N-acetyl-alpha-D-glucosamine => UDP-N-acetyl-3-(1-carboxyvinyl)-D-glucosamine. Phosphoenolpyruvate + UDP-N-acetyl-alpha-D-glucosamine <=> UDP-N-acetyl-3-(1-carboxyvinyl)-D-glucosamine + Orthophosphate (R00660, EC 2.5.1.7). Catalysed by UDP-N-acetylglucosamine 1-carboxyvinyltransferase: murA (FKV23_03940).
- UDP-N-acetyl-3-(1-carboxyvinyl)-D-glucosamine => UDP-N-acetylmuramate. UDP-N-acetylmuramate + NAD+ <=> UDP-N-acetyl-3-(1-carboxyvinyl)-D-glucosamine + NADH + H+ (R03191, EC 1.3.1.98). Catalysed by UDP-N-acetylmuramate dehydrogenase: murB (FKV23_10540).
- UDP-N-acetylmuramate => UDP-N-acetylmuramoyl-L-alanine. ATP + UDP-N-acetylmuramate + L-Alanine <=> ADP + Orthophosphate + UDP-N-acetylmuramoyl-L-alanine (R03193, EC 6.3.2.8). Catalysed by UDP-N-acetylmuramate--alanine ligase: FKV23_13310.
- UDP-N-acetylmuramoyl-L-alanyl-gamma-D-glutamyl-L-lysine + D-Alanyl-D-alanine => UDPMurNAc(oyl-L-Ala-D-gamma-Glu-L-Lys-D-Ala-D-Ala). ATP + UDP-N-acetylmuramoyl-L-alanyl-gamma-D-glutamyl-L-lysine + D-Alanyl-D-alanine <=> ADP + Orthophosphate + UDPMurNAc(oyl-L-Ala-D-gamma-Glu-L-Lys-D-Ala-D-Ala) (R04573, EC 6.3.2.10). Catalysed by UDP-N-acetylmuramoyl-tripeptide--D-alanyl-D-alanine ligase: murF (FKV23_13330).
- UDPMurNAc(oyl-L-Ala-D-gamma-Glu-L-Lys-D-Ala-D-Ala) + di-trans,poly-cis-Undecaprenyl phosphate => MurAc(oyl-L-Ala-D-gamma-Glu-L-Lys-D-Ala-D-Ala)-diphospho-undecaprenol. UDPMurNAc(oyl-L-Ala-D-gamma-Glu-L-Lys-D-Ala-D-Ala) + di-trans,poly-cis-Undecaprenyl phosphate <=> UMP + MurAc(oyl-L-Ala-D-gamma-Glu-L-Lys-D-Ala-D-Ala)-diphospho-undecaprenol (R05629, EC 2.7.8.13). Catalysed by phospho-N-acetylmuramoyl-pentapeptide-transferase: FKV23_13325.
- MurAc(oyl-L-Ala-D-gamma-Glu-L-Lys-D-Ala-D-Ala)-diphospho-undecaprenol => Undecaprenyl-diphospho-N-acetylmuramoyl-(N-acetylglucosamine)-L-alanyl-gamma-D-glutamyl-L-lysyl-D-alanyl-D-alanine. MurAc(oyl-L-Ala-D-gamma-Glu-L-Lys-D-Ala-D-Ala)-diphospho-undecaprenol + UDP-N-acetyl-alpha-D-glucosamine <=> Undecaprenyl-diphospho-N-acetylmuramoyl-(N-acetylglucosamine)-L-alanyl-gamma-D-glutamyl-L-lysyl-D-alanyl-D-alanine + UDP (R05662, EC 2.4.1.227). Catalysed by UDP-N-acetylglucosamine--N-acetylmuramyl-(pentapeptide) pyrophosphoryl-undecaprenol N-acetylglucosamine transferase: murG (FKV23_13315).
- UDP-N-acetylmuramoyl-L-alanyl-D-glutamate => UDP-N-acetylmuramoyl-L-alanyl-gamma-D-glutamyl-meso-2,6-diaminopimelate. ATP + UDP-N-acetylmuramoyl-L-alanyl-D-glutamate + meso-2,6-Diaminoheptanedioate <=> ADP + Orthophosphate + UDP-N-acetylmuramoyl-L-alanyl-gamma-D-glutamyl-meso-2,6-diaminopimelate (R02788, EC 6.3.2.13). Catalysed by UDP-N-acetylmuramoyl-L-alanyl-D-glutamate--2,6-diaminopimelate ligase: FKV23_13335.
- UDP-N-acetylmuramoyl-L-alanyl-gamma-D-glutamyl-meso-2,6-diaminopimelate + D-Alanyl-D-alanine => UDP-N-acetylmuramoyl-L-alanyl-D-glutamyl-6-carboxy-L-lysyl-D-alanyl-D-alanine. ATP + UDP-N-acetylmuramoyl-L-alanyl-gamma-D-glutamyl-meso-2,6-diaminopimelate + D-Alanyl-D-alanine <=> ADP + Orthophosphate + UDP-N-acetylmuramoyl-L-alanyl-D-glutamyl-6-carboxy-L-lysyl-D-alanyl-D-alanine (R04617, EC 6.3.2.10). Catalysed by UDP-N-acetylmuramoyl-tripeptide--D-alanyl-D-alanine ligase: murF.
- UDP-N-acetylmuramoyl-L-alanyl-D-glutamyl-6-carboxy-L-lysyl-D-alanyl-D-alanine + di-trans,poly-cis-Undecaprenyl phosphate => Undecaprenyl-diphospho-N-acetylmuramoyl-L-alanyl-D-glutamyl-meso-2,6-diaminopimeloyl-D-alanyl-D-alanine. UDP-N-acetylmuramoyl-L-alanyl-D-glutamyl-6-carboxy-L-lysyl-D-alanyl-D-alanine + di-trans,poly-cis-Undecaprenyl phosphate <=> UMP + Undecaprenyl-diphospho-N-acetylmuramoyl-L-alanyl-D-glutamyl-meso-2,6-diaminopimeloyl-D-alanyl-D-alanine (R05630, EC 2.7.8.13). Catalysed by phospho-N-acetylmuramoyl-pentapeptide-transferase: FKV23_13325.
- Undecaprenyl-diphospho-N-acetylmuramoyl-L-alanyl-D-glutamyl-meso-2,6-diaminopimeloyl-D-alanyl-D-alanine => Undecaprenyl-diphospho-N-acetylmuramoyl-(N-acetylglucosamine)-L-alanyl-D-glutamyl-meso-2,6-diaminopimeloyl-D-alanyl-D-alanine. Undecaprenyl-diphospho-N-acetylmuramoyl-L-alanyl-D-glutamyl-meso-2,6-diaminopimeloyl-D-alanyl-D-alanine + UDP-N-acetyl-alpha-D-glucosamine <=> Undecaprenyl-diphospho-N-acetylmuramoyl-(N-acetylglucosamine)-L-alanyl-D-glutamyl-meso-2,6-diaminopimeloyl-D-alanyl-D-alanine + UDP (R05032, EC 2.4.1.227). Catalysed by UDP-N-acetylglucosamine--N-acetylmuramyl-(pentapeptide) pyrophosphoryl-undecaprenol N-acetylglucosamine transferase: murG.
- UDP-N-acetylmuramoyl-L-alanine => UDP-N-acetyl-alpha-D-muramoyl-L-alanyl-L-glutamate. ATP + UDP-N-acetylmuramoyl-L-alanine + L-Glutamate <=> ADP + Orthophosphate + UDP-N-acetyl-alpha-D-muramoyl-L-alanyl-L-glutamate (R12272, EC 6.3.2.53). Catalysed by UDP-N-acetylmuramoyl-L-alanine---L-glutamate ligase: FKV23_04210.
- UDP-N-acetyl-alpha-D-muramoyl-L-alanyl-L-glutamate => UDP-N-acetylmuramoyl-L-alanyl-D-glutamate. ATP + UDP-N-acetyl-alpha-D-muramoyl-L-alanyl-L-glutamate + H2O <=> AMP + Diphosphate + UDP-N-acetylmuramoyl-L-alanyl-D-glutamate (R12271, EC 5.1.1.23). Catalysed by UDP-N-acetyl-alpha-D-muramoyl-L-alanyl-L-glutamate epimerase: FKV23_04205.
- UDP-N-acetyl-3-(1-carboxyvinyl)-D-glucosamine => UDP-N-acetylmuramate. UDP-N-acetylmuramate + NADP+ <=> UDP-N-acetyl-3-(1-carboxyvinyl)-D-glucosamine + NADPH + H+ (R03192, EC 1.3.1.98). Catalysed by UDP-N-acetylmuramate dehydrogenase: murB.
- D-Alanine <=> D-Alanyl-D-alanine. ATP + 2 D-Alanine <=> ADP + Orthophosphate + D-Alanyl-D-alanine (R01150, EC 6.3.2.4). Catalysed by D-alanine-D-alanine ligase: FKV23_13305.
- trans,trans-Farnesyl diphosphate => di-trans,poly-cis-Undecaprenyl diphosphate. trans,trans-Farnesyl diphosphate + 8 Isopentenyl diphosphate <=> di-trans,poly-cis-Undecaprenyl diphosphate + 8 Diphosphate (R06447, EC 2.5.1.31). Catalysed by undecaprenyl diphosphate synthase: uppS (FKV23_11500).
- di-trans,poly-cis-Undecaprenyl diphosphate => di-trans,poly-cis-Undecaprenyl phosphate. di-trans,poly-cis-Undecaprenyl diphosphate + H2O <=> di-trans,poly-cis-Undecaprenyl phosphate + Orthophosphate (R05627, EC 3.6.1.27). Catalysed by undecaprenyl-diphosphatase: FKV23_16060; undecaprenyl-diphosphatase: FKV23_11130.

Other genes on the map:
- mtgA (FKV23_03665): monofunctional biosynthetic peptidoglycan transglycosylase [K03814; EC 2.4.99.28]
- FKV23_02960: penicillin-binding protein 1A [K05366; EC 2.4.99.28, 3.4.16.4]
- mrcB (FKV23_12545): penicillin-binding protein 1B [K05365; EC 2.4.99.28, 3.4.16.4]
- pbpC (FKV23_07260): penicillin-binding protein 1C [K05367; EC 2.4.99.28]
- ftsW (FKV23_13320): putative lipid II flippase FtsW [K03588; EC 2.4.99.28]
- rodA (FKV23_14665): rod shape-determining protein RodA [K05837; EC 2.4.99.28]
- mrdA (FKV23_14670): penicillin-binding protein 2 [K05515; EC 3.4.16.4]
- FKV23_13340: penicillin-binding protein 2 [K03587; EC 3.4.16.4]
- FKV23_14650: D-alanyl-D-alanine carboxypeptidase [K07258; EC 3.4.16.4]
- FKV23_05850: D-alanyl-D-alanine carboxypeptidase family protein [K07260; EC 3.4.17.14]
